Glycolysis / Gluconeogenesis - Brasilonema sennae
KEGG pathway bsen00010
Organism: Brasilonema sennae (Prokaryotes > Bacteria > Cyanobacteriota > Brasilonema)
Derived from the reference map by orthology, which does not show that the pathway is active here.
Only part of this genome's gene assignments is listed here.
Class: Metabolism > Carbohydrate metabolism

[Glycolysis (Embden-Meyerhof pathway), glucose => pyruvate (module M00001, complete in this genome)]
1) alpha-D-Glucose => alpha-D-Glucose 6-phosphate. Reaction R01786 or R02189 or R09085.
2) alpha-D-Glucose 6-phosphate <=> D-Fructose 6-phosphate. Reaction R13199.
3) D-Fructose 6-phosphate => D-Fructose 1,6-bisphosphate. ATP + D-Fructose 6-phosphate <=> ADP + D-Fructose 1,6-bisphosphate (R00756, EC 2.7.1.11). Catalysed by ATP-dependent phosphofructokinase / diphosphate-dependent phosphofructokinase: DP114_19875.
4) D-Fructose 1,6-bisphosphate <=> Glycerone phosphate + D-Glyceraldehyde 3-phosphate (R01068, EC 4.1.2.13). Catalysed by fructose-bisphosphate aldolase, class II: fba (DP114_06565); fructose-bisphosphate aldolase, class I: DP114_01560.
5) Glycerone phosphate <=> D-Glyceraldehyde 3-phosphate. Reaction R01015.
6) D-Glyceraldehyde 3-phosphate <=> 3-Phospho-D-glyceroyl phosphate. D-Glyceraldehyde 3-phosphate + Orthophosphate + NAD+ <=> 3-Phospho-D-glyceroyl phosphate + NADH + H+ (R01061, EC 1.2.1.12, 1.2.1.59). Catalysed by glyceraldehyde 3-phosphate dehydrogenase (phosphorylating): gap (DP114_18670); glyceraldehyde-3-phosphate dehydrogenase (NAD(P)+) (phosphorylating): gap (DP114_30505). Alternatively: D-Glyceraldehyde 3-phosphate + Orthophosphate + NADP+ <=> 3-Phospho-D-glyceroyl phosphate + NADPH + H+ (R01063, EC 1.2.1.59). Catalysed by glyceraldehyde-3-phosphate dehydrogenase (NAD(P)+) (phosphorylating): gap.
7) 3-Phospho-D-glyceroyl phosphate <=> 3-Phospho-D-glycerate. ATP + 3-Phospho-D-glycerate <=> ADP + 3-Phospho-D-glyceroyl phosphate (R01512, EC 2.7.2.3). Catalysed by phosphoglycerate kinase: pgk (DP114_24885).
8) 3-Phospho-D-glycerate <=> 2-Phospho-D-glycerate. Reaction R01518.
9) 2-Phospho-D-glycerate <=> Phosphoenolpyruvate. Reaction R00658.
10) Phosphoenolpyruvate => Pyruvate. ATP + Pyruvate <=> ADP + Phosphoenolpyruvate (R00200, EC 2.7.1.40). Catalysed by pyruvate kinase: pyk (DP114_02730).

[Further reactions]
- D-Fructose 1,6-bisphosphate => D-Fructose 6-phosphate. D-Fructose 1,6-bisphosphate + H2O <=> D-Fructose 6-phosphate + Orthophosphate (R00762, EC 3.1.3.11). Catalysed by fructose-1,6-bisphosphatase II / sedoheptulose-1,7-bisphosphatase: glpX (DP114_06675).
- Pyruvate + Thiamin diphosphate => 2-(alpha-Hydroxyethyl)thiamine diphosphate. Pyruvate + Thiamin diphosphate <=> 2-(alpha-Hydroxyethyl)thiamine diphosphate + CO2 (R00014, EC 1.2.4.1, 4.1.1.1). Catalysed by pyruvate dehydrogenase E1 component subunit alpha: pdhA (DP114_06550); pyruvate decarboxylase: DP114_01880.
- 2-(alpha-Hydroxyethyl)thiamine diphosphate + Enzyme N6-(lipoyl)lysine <=> [Dihydrolipoyllysine-residue acetyltransferase] S-acetyldihydrolipoyllysine + Thiamin diphosphate (R03270, EC 1.2.4.1). Catalysed by pyruvate dehydrogenase E1 component subunit alpha: pdhA.
- [Dihydrolipoyllysine-residue acetyltransferase] S-acetyldihydrolipoyllysine <=> Acetyl-CoA + Enzyme N6-(dihydrolipoyl)lysine. Acetyl-CoA + Enzyme N6-(dihydrolipoyl)lysine <=> CoA + [Dihydrolipoyllysine-residue acetyltransferase] S-acetyldihydrolipoyllysine (R02569, EC 2.3.1.12). Catalysed by pyruvate dehydrogenase E2 component (dihydrolipoyllysine-residue acetyltransferase): DP114_08275.
- Enzyme N6-(dihydrolipoyl)lysine <=> Enzyme N6-(lipoyl)lysine. Enzyme N6-(dihydrolipoyl)lysine + NAD+ <=> Enzyme N6-(lipoyl)lysine + NADH + H+ (R07618, EC 1.8.1.4). Catalysed by dihydrolipoyl dehydrogenase: lpdA (DP114_27675).
- D-Fructose 6-phosphate <=> D-Fructose 1,6-bisphosphate. Diphosphate + D-Fructose 6-phosphate <=> Orthophosphate + D-Fructose 1,6-bisphosphate (R00764, EC 2.7.1.90). Catalysed by ATP-dependent phosphofructokinase / diphosphate-dependent phosphofructokinase: DP114_19875.
- Acetate => Acetyl-CoA. ATP + Acetate + CoA <=> AMP + Diphosphate + Acetyl-CoA (R00235, EC 6.2.1.1). Catalysed by acetyl-CoA synthetase: acs (DP114_30160).
- 2-(alpha-Hydroxyethyl)thiamine diphosphate => Acetaldehyde. Acetaldehyde + Thiamin diphosphate <=> 2-(alpha-Hydroxyethyl)thiamine diphosphate (R00755, EC 4.1.1.1). Catalysed by pyruvate decarboxylase: DP114_01880.
- Ethanol <=> Acetaldehyde. Ethanol + NAD+ <=> Acetaldehyde + NADH + H+ (R00754, EC 1.1.1.1). Catalysed by S-(hydroxymethyl)glutathione dehydrogenase / alcohol dehydrogenase: DP114_20235.

[Modules complete in this genome]
- Glycolysis, core module involving three-carbon compounds (M00002)
- Glycolysis (Embden-Meyerhof pathway), glucose => pyruvate (M00001)
